# Amino acid metabolism > amino acid degradation > branched-chain amino acids > isovaleryl-CoA-dehydrogenase (IVDH)

Organism: Spirodela polyrhiza
Source: MapMan bin assignment (MapMan store resource 545)

Genes assigned to this bin (1):
- spipo29g0018500

Identifier: 4.6.7.3
Parent bin: Amino acid metabolism > amino acid degradation > branched-chain amino acids
